Phosphatidylethanolamine biosynthesis in Streptomyces cahuitamycinicus

Class: Phospholipid metabolism. Proteins placed by automatic annotation (unreviewed entries).

Sub-pathway: phosphatidylethanolamine from CDP-diacylglycerol
Step 2 of 2: phosphatidylserine decarboxylase (EC 4.1.1.65). Genes: psd (C1J00_08050, A0A2N8TUI9)
  a 1,2-diacyl-sn-glycero-3-phospho-L-serine + H(+) = a 1,2-diacyl-sn-glycero-3-phosphoethanolamine + CO2 [RHEA:20828]
